A KEGG organism pathway
Organism: Aliivibrio fischeri MJ11 (Prokaryotes > Bacteria > other Gammaproteobacteria > Aliivibrio)
Genes are placed on KEGG's reference pathway by orthology. The organism may not use every step.

Reaction sequence 1 (genes listed for only part of it)
1. D-Fructose 6-phosphate <=> D-Mannose 6-phosphate. D-Mannose 6-phosphate <=> D-Fructose 6-phosphate (R00772, EC 5.3.1.8). Catalysed by mannose-6-phosphate isomerase: manA (VFMJ11_A0799).
2. D-Mannose 6-phosphate <=> D-Mannose 1-phosphate (R01818, EC 5.4.2.8). Catalysed by phosphomannomutase: VFMJ11_1129.
3. D-Mannose 1-phosphate => GDP-mannose. Reaction R00885. No gene is listed for this step.

Further reactions
* D-Fructose 6-phosphate => D-Fructose 1,6-bisphosphate. ATP + D-Fructose 6-phosphate <=> ADP + D-Fructose 1,6-bisphosphate (R00756, EC 2.7.1.11). Catalysed by 6-phosphofructokinase 1: pfkA (VFMJ11_2462).
* D-Fructose 1,6-bisphosphate => D-Fructose 6-phosphate. D-Fructose 1,6-bisphosphate + H2O <=> D-Fructose 6-phosphate + Orthophosphate (R00762, EC 3.1.3.11). Catalysed by fructose-1,6-bisphosphatase II: glpX (VFMJ11_0200); fructose-1,6-bisphosphatase I: fbp (VFMJ11_0252).
* D-Fructose 1,6-bisphosphate <=> D-Glyceraldehyde 3-phosphate. D-Fructose 1,6-bisphosphate <=> Glycerone phosphate + D-Glyceraldehyde 3-phosphate (R01068, EC 4.1.2.13). Catalysed by fructose-bisphosphate aldolase, class II: fbaA (VFMJ11_0443).
* D-Glyceraldehyde 3-phosphate <=> Glycerone phosphate (R01015, EC 5.3.1.1). Catalysed by triosephosphate isomerase (TIM): tpiA (VFMJ11_0197).
* D-Fructose 1-phosphate <=> Glycerone phosphate + D-Glyceraldehyde (R02568, EC 4.1.2.13). Catalysed by fructose-bisphosphate aldolase, class II: fbaA.
* D-Fructose 1-phosphate => D-Fructose 1,6-bisphosphate. ATP + D-Fructose 1-phosphate <=> ADP + D-Fructose 1,6-bisphosphate (R13203, EC 2.7.1.56). Catalysed by 1-phosphofructokinase: pfkB (VFMJ11_A1059).
* D-Fructose => D-Fructose 1-phosphate. Protein N(pi)-phospho-L-histidine + D-Fructose <=> Protein histidine + D-Fructose 1-phosphate (R03232, EC 2.7.1.202). Catalysed by fructose PTS system EIIA component: VFMJ11_A0406; fructose PTS system EIIB component: VFMJ11_A0801; fructose PTS system EIIBC or EIIC component: VFMJ11_A1058.
* Sorbitol 6-phosphate <=> Sorbose 1-phosphate. Sorbitol 6-phosphate + NADP+ <=> Sorbose 1-phosphate + NADPH + H+ (R03234, EC 1.1.1.-). Catalysed by L-sorbose 1-phosphate reductase: VFMJ11_A0088.
* Mannitol => D-Mannitol 1-phosphate. Protein N(pi)-phospho-L-histidine + Mannitol <=> Protein histidine + D-Mannitol 1-phosphate (R02704, EC 2.7.1.197). Catalysed by mannitol PTS system EIIA component: VFMJ11_A0086; mannitol PTS system EIICBA or EIICB component: VFMJ11_A0087.

Name of this pathway: Fructose and mannose metabolism - Aliivibrio fischeri MJ11
KEGG pathway vfm00051
Class: Metabolism > Carbohydrate metabolism
